Base excision repair - Desulfosarcina ovata subsp. sediminis
KEGG pathway dov03410
Organism: Desulfosarcina ovata subsp. sediminis (Prokaryotes > Bacteria > Thermodesulfobacteriota > Desulfosarcina)
Projected from a reference pathway through KEGG orthologs, so not all of it need apply to this organism.
Class: Genetic Information Processing > Replication and repair

Base excision repair (BER) is the predominant DNA damage repair pathway for the processing of small base lesions, derived from oxidation and alkylation damages. BER is normally defined as DNA repair initiated by lesion-specific DNA glycosylases and completed by either of the two sub-pathways: short-patch BER where only one nucleotide is replaced and long-patch BER where 2-13 nucleotides are replaced. Each sub-pathway of BER relies on the formation of protein complexes that assemble at the site of the DNA lesion and facilitate repair in a coordinated fashion. This process of complex formation appears to provide an increase in specificity and efficiency to the BER pathway, thereby facilitating the maintenance of genome integrity by preventing the accumulation of highly toxic repair intermediates.

Genes:
nth (DSCO28_21150): endonuclease III [K10773; EC 3.2.2.-, 4.2.99.18]
smuG1 (DSCO28_05950): single-strand selective monofunctional uracil DNA glycosylase [K10800; EC 3.2.2.-]
mutY (DSCO28_59600): A/G-specific adenine glycosylase [K03575; EC 3.2.2.31]
mutM (DSCO28_42710): formamidopyrimidine-DNA glycosylase [K10563; EC 3.2.2.23, 4.2.99.18]
DSCO28_23220: hypothetical protein [K21929; EC 3.2.2.27]
DSCO28_65150: hypothetical protein [K21929; EC 3.2.2.27]
exoA (DSCO28_21140): exodeoxyribonuclease III [K01142; EC 3.1.11.2]
nfo (DSCO28_58290): putative endonuclease 4 [K01151; EC 3.1.21.2]
polA (DSCO28_48550): DNA polymerase [K02335; EC 2.7.7.7]
recJ (DSCO28_01360): single-stranded-DNA-specific exonuclease RecJ [K07462; EC 3.1.-.-]
ligA (DSCO28_69580): DNA ligase [K01972; EC 6.5.1.2]
